EMBL GEMs Altererythrobacter ishigakiensis NBRC 107699: Reactions with no subsystem
Organism: Altererythrobacter ishigakiensis NBRC 107699
22 reactions and 13 genes.

reaction | equation | compartment | EC | gene rule | PMID
3 hydroxyacyl CoA dehydratase  3 hydroxydodecanoyl CoA | (S)-3-Hydroxydodecanoyl-CoA <=> H2O + Trans Dodec 2 enoyl CoA | cytosol | - | WP_067601877.1 | -
Glutaredoxin reductase | Glutaredoxin (oxidized) + 2 Reduced glutathione => Glutaredoxin (reduced) + Oxidized glutathione | cytosol | 1.8.4.2 | WP_067596427.1 or WP_067599572.1 | -
SCYSSL | 2 Reduced glutathione + S-Sulfo-L-cysteine <=> L-Cysteine + Oxidized glutathione + H+ + Sulfite | cytosol | - | - | -
Biomass reaction | 0.000215957 10-Formyltetrahydrofolate + 0.497466 L-Alanine + 0.000215957 S-Adenosyl-L-methionine + 0.286451 L-Arginine + 0.233442 L-Asparagine + 0.233442 L-Aspartate + 52.4155 ATP + 0.00504062 Calcium + 0.00504062 Chloride + 0.000557809 Coenzyme A + 9.68419e-05 Co2+ + 0.129292 CTP + 0.000686609 Cu2+ + 0.0886878 L-Cysteine + 0.0253397 DATP + 0.0261638 DCTP + 0.0261638 DGTP + 0.0253397 DTTP + 0.000215957 Flavin adenine dinucleotide oxidized + 0.00650293 Fe2+ + 0.00756142 Fe3+ + 0.254849 L-Glutamine + 0.254849 L-Glutamate + 0.59329 Glycine + 0.208303 GTP + 47.0666 H2O + 0.0917461 L-Histidine + 0.281354 L-Isoleucine + 0.189029 Potassium + 0.436303 L-Leucine + 0.332324 L-Lysine + 0.148832 L-Methionine + 0.00840103 Magnesium + 0.000215957 5,10-Methylenetetrahydrofolate + 0.000669178 Mn2+ + 9.68419e-05 Menaquinol 8 + 0.00177318 Nicotinamide adenine dinucleotide + 0.000432883 Nicotinamide adenine dinucleotide phosphate + 0.179414 L-Phenylalanine + 0.214074 L-Proline + 0.000215957 Pyridoxal 5'-phosphate + 0.000215957 Riboflavin + 0.208977 L-Serine + 0.004201 Sulfate + 0.000215957 5,6,7,8-Tetrahydrofolate + 0.000215957 Thiamine diphosphate + 0.245675 L-Threonine + 0.0550478 L-Tryptophan + 0.133541 L-Tyrosine + 0.0968419 Undecaprenyl-diphospho-N-acetylmuramoyl-(N-acetylglucosamine)-L-ala-D-glu-meso-2,6-diaminopimeloyl-D-ala-D-ala + 0.139553 UTP + 0.409798 L-Valine + 0.000330231 Zinc => 52.2462 ADP + 52.2462 H+ + 52.242 Phosphate + 0.749462 Diphosphate | cytosol | - | - | -
Glutathione peroxidase | Oxidized glutathione + 2 H2O <=> 2 Reduced glutathione + Hydrogen peroxide | extracellular space | - | WP_067599379.1 | -
Carboxylic acid dissociation | H+ + Bicarbonate <=> Carbonic acid | cytosol | - | - | -
3 hydroxyacyl CoA dehydrogenase  acetoacetyl CoA | Acetoacetyl-CoA + H+ + Nicotinamide adenine dinucleotide - reduced <=> Nicotinamide adenine dinucleotide + S 3 Hydroxybutyryl CoA | cytosol | - | WP_067597376.1 | -
3 hydroxyacyl CoA dehydratase  3 hydroxybutanoyl CoA | S 3 Hydroxybutyryl CoA <=> Crotonoyl-CoA + H2O | cytosol | - | WP_067601877.1 | -
HOPNTAL3 | 4-Hydroxy-2-oxopentanoate => Acetaldehyde + Pyruvate | cytosol | 4.1.3.39 | - | -
IMP cyclohydrolase | 5-Formamido-1-(5-phospho-D-ribosyl)imidazole-4-carboxamide => H2O + IMP | cytosol | 3.5.4.10 | WP_067602215.1 | -
3-ketoacyl-CoA thiolase | 3-Oxohexanoyl-CoA + Coenzyme A => Acetyl-CoA + Butanoyl-CoA | cytosol | 2.3.1.9 | WP_067599482.1 or WP_067601368.1 | -
Hydroxymethylglutaryl CoA synthase (ir) | Acetoacetyl-CoA + Acetyl-CoA + H2O => Coenzyme A + H+ + Hydroxymethylglutaryl CoA | cytosol | 2.3.3.10 | - | -
3-ketoacyl-CoA thiolase | 3-Oxooctanoyl-CoA + Coenzyme A => Acetyl-CoA + Hexanoyl-CoA (n-C6:0CoA) | cytosol | 2.3.1.9 | WP_067601368.1 | -
3-ketoacyl-CoA thiolase | 3-Oxodecanoyl-CoA + Coenzyme A => Acetyl-CoA + Octanoyl-CoA (n-C8:0CoA) | cytosol | 2.3.1.9 | WP_067601368.1 | -
3-ketoacyl-CoA thiolase | 3-Oxododecanoyl-CoA + Coenzyme A => Acetyl-CoA + Decanoyl-CoA (n-C10:0CoA) | cytosol | 2.3.1.9 | WP_067601368.1 | -
3-ketoacyl-CoA thiolase | 3-Oxotetradecanoyl-CoA + Coenzyme A => Acetyl-CoA + Dodecanoyl-CoA (n-C12:0CoA) | cytosol | 2.3.1.9 | WP_067601368.1 | -
3-ketoacyl-CoA thiolase | 3-Oxohexadecanoyl-CoA + Coenzyme A => Acetyl-CoA + Tetradecanoyl-CoA (n-C14:0CoA) | cytosol | 2.3.1.9 | WP_067601368.1 | -
Nicotinate phosphoribosyltransferase | Nicotinate D-ribonucleotide + Diphosphate <=> H+ + Nicotinate + 5-Phospho-alpha-D-ribose 1-diphosphate | cytosol | - | - | -
NADH oxidase | H+ + Nicotinamide adenine dinucleotide - reduced + O2 => Hydrogen peroxide + Nicotinamide adenine dinucleotide | cytosol | 1.6.3.3 | WP_067597096.1 and WP_067600282.1 | -
Phosphoglycerate kinase | 3-Phospho-D-glyceroyl phosphate + ADP <=> 3-Phospho-D-glycerate + ATP | cytosol | - | WP_067600106.1 | -
Succinyldiaminopimelate transaminase | L-Glutamate + N-Succinyl-2-L-amino-6-oxoheptanedioate => 2-Oxoglutarate + N-Succinyl-LL-2,6-diaminoheptanedioate | cytosol | 2.6.1.17 | WP_067602355.1 | -
Xylose isomerase | D-Fructose => D-Glucose | cytosol | 5.3.1.5 | WP_067597810.1 | -